# Galactose metabolism - Defluviitoga tunisiensis
KEGG pathway dtn00052
Organism: Defluviitoga tunisiensis (Prokaryotes > Bacteria > Thermotogota > Defluviitoga)
Projected from a reference pathway through KEGG orthologs, so not all of it need apply to this organism.
Class: Metabolism > Carbohydrate metabolism

Galactose degradation, Leloir pathway, galactose => alpha-D-glucose-1P (module M00632, complete in this genome)
Step 1: D-Galactose <=> alpha-D-Galactose (R10619, EC 5.1.3.3). Catalysed by aldose 1-epimerase: GALM (DTL3_0509).
Step 2: alpha-D-Galactose => alpha-D-Galactose 1-phosphate. ATP + alpha-D-Galactose <=> ADP + alpha-D-Galactose 1-phosphate (R01092, EC 2.7.1.6). Catalysed by galactokinase: galK (DTL3_1073).
Step 3: alpha-D-Galactose 1-phosphate + UDP-glucose <=> UDP-alpha-D-galactose + D-Glucose 1-phosphate. UDP-glucose + alpha-D-Galactose 1-phosphate <=> D-Glucose 1-phosphate + UDP-alpha-D-galactose (R00955, EC 2.7.7.12). Catalysed by UDPglucose--hexose-1-phosphate uridylyltransferase: DTL3_0693, galT (DTL3_1074).
Step 4: UDP-alpha-D-galactose <=> UDP-glucose. UDP-glucose <=> UDP-alpha-D-galactose (R00291, EC 5.1.3.2). Catalysed by UDP-glucose 4-epimerase: DTL3_0236, galE (DTL3_0519), DTL3_1014.

Further reactions
D-Tagatose 6-phosphate <=> D-Tagatose 1,6-bisphosphate. D-Tagatose 6-phosphate + ATP <=> D-Tagatose 1,6-bisphosphate + ADP (R03236, EC 2.7.1.11). Catalysed by 6-phosphofructokinase 1: pfkA (DTL3_1375); ATP-dependent phosphofructokinase / diphosphate-dependent phosphofructokinase: DTL3_1428, DTL3_1758.
D-Tagatose 6-phosphate <=> D-Tagatose 1,6-bisphosphate. CTP + D-Tagatose 6-phosphate <=> CDP + D-Tagatose 1,6-bisphosphate (R03237, EC 2.7.1.11). Catalysed by 6-phosphofructokinase 1: pfkA.
D-Tagatose 6-phosphate <=> D-Tagatose 1,6-bisphosphate. UTP + D-Tagatose 6-phosphate <=> UDP + D-Tagatose 1,6-bisphosphate (R03238, EC 2.7.1.11). Catalysed by 6-phosphofructokinase 1: pfkA.
D-Tagatose 6-phosphate <=> D-Tagatose 1,6-bisphosphate. ITP + D-Tagatose 6-phosphate <=> IDP + D-Tagatose 1,6-bisphosphate (R03239, EC 2.7.1.11). Catalysed by 6-phosphofructokinase 1: pfkA.
D-Galactose <=> D-Tagatose (R13545, EC 5.3.1.4). Catalysed by L-arabinose isomerase: araA (DTL3_0424).
alpha-D-Glucose <=> alpha-D-Glucose 6-phosphate. ATP + alpha-D-Glucose <=> ADP + alpha-D-Glucose 6-phosphate (R01786, EC 2.7.1.2). Catalysed by glucokinase: DTL3_1850.
Galactan => D-Galactose. Galactan + H2O <=> D-Galactose + Galactan (R01105, EC 3.2.1.23). Catalysed by beta-galactosidase: pbg (DTL3_1070).
alpha-D-Galactosyl-(1->3)-1D-myo-inositol <=> D-Galactose + myo-Inositol. alpha-D-Galactosyl-(1->3)-1D-myo-inositol + H2O <=> myo-Inositol + D-Galactose (R01194, EC 3.2.1.22). Catalysed by alpha-galactosidase: DTL3_0119.
Raffinose => Sucrose. Raffinose + H2O <=> D-Galactose + Sucrose (R01103, EC 3.2.1.22). Catalysed by alpha-galactosidase: DTL3_0119.
Sucrose => D-Glucose + D-Fructose. Sucrose + H2O <=> D-Fructose + D-Glucose (R00801, EC 3.2.1.20). Catalysed by alpha-glucosidase: DTL3_0343, DTL3_0699.
Melibiose => D-Galactose + D-Glucose. Melibiose + H2O <=> D-Galactose + D-Glucose (R01101, EC 3.2.1.22). Catalysed by alpha-galactosidase: DTL3_0119.
Stachyose => D-Galactose + Raffinose. Stachyose + H2O <=> Raffinose + D-Galactose (R03634, EC 3.2.1.22). Catalysed by alpha-galactosidase: DTL3_0119.
D-Gal alpha 1->6D-Gal alpha 1->6D-Glucose => Melibiose + D-Galactose. D-Gal alpha 1->6D-Gal alpha 1->6D-Glucose + H2O <=> D-Galactose + Melibiose (R05549, EC 3.2.1.22). Catalysed by alpha-galactosidase: DTL3_0119.
D-Glucose 1-phosphate <=> alpha-D-Glucose 6-phosphate (R00959, EC 5.4.2.2). Catalysed by phosphoglucomutase: DTL3_0887, pgcA (DTL3_1435).
3-beta-D-Galactosyl-sn-glycerol <=> Glycerol + D-Galactose. 3-beta-D-Galactosyl-sn-glycerol + H2O <=> D-Galactose + Glycerol (R01104, EC 3.2.1.22). Catalysed by alpha-galactosidase: DTL3_0119.
Epimelibiose <=> D-Mannose + D-Galactose. Epimelibiose + H2O <=> D-Mannose + D-Galactose (R01329, EC 3.2.1.22). Catalysed by alpha-galactosidase: DTL3_0119.
Melibiitol <=> D-Sorbitol + D-Galactose. Melibiitol + H2O <=> D-Sorbitol + D-Galactose (R02926, EC 3.2.1.22). Catalysed by alpha-galactosidase: DTL3_0119.

Modules complete in this genome
Galactose degradation, Leloir pathway, galactose => alpha-D-glucose-1P (M00632)
UDP-Gal biosynthesis, Gal => UDP-Gal (M00554)
